Tetrahydrofolate biosynthesis in Methyloceanibacter stevinii

Class: Cofactor biosynthesis. Proteins placed by automatic annotation (unreviewed entries).

Sub-pathway: 7,8-dihydrofolate from 2-amino-4-hydroxy-6-hydroxymethyl-7,8-dihydropteridine diphosphate and 4-aminobenzoate
Step 2 of 2: tetrahydrofolate synthase (EC 6.3.2.17); dihydrofolate synthase (EC 6.3.2.12). Genes: AUC70_01665 (A0A1E3VQ41)
  (6S)-5,6,7,8-tetrahydrofolyl-(gamma-L-Glu)(n) + L-glutamate + ATP = (6S)-5,6,7,8-tetrahydrofolyl-(gamma-L-Glu)(n+1) + ADP + phosphate + H(+) [RHEA:10580]
  7,8-dihydropteroate + L-glutamate + ATP = 7,8-dihydrofolate + ADP + phosphate + H(+) [RHEA:23584]
  (6R)-5,10-methylenetetrahydrofolyl-(gamma-L-Glu)(n) + L-glutamate + ATP = (6R)-5,10-methylenetetrahydrofolyl-(gamma-L-Glu)(n+1) + ADP + phosphate + H(+) [RHEA:51912]
  10-formyltetrahydrofolyl-(gamma-L-Glu)(n) + L-glutamate + ATP = 10-formyltetrahydrofolyl-(gamma-L-Glu)(n+1) + ADP + phosphate + H(+) [RHEA:51904]

Not placed at a step:
Other members. Genes: AUC70_11185 (A0A1E3VLE4)
